Regulon: LOC106311487 targets
Species: Brassica oleracea
Database: PlantRegMap
Product: ethylene-responsive transcription factor RAP2-3-like
Method: promoter motif matches that lie in conserved elements or pass the FunTFBS conservation filter

Targets with a functional binding site (FunTFBS) (125):
LOC106292196, LOC106292591, LOC106292754, LOC106292856, LOC106293122, LOC106293368, LOC106293688, LOC106295123, LOC106295513, LOC106295880, LOC106296528, LOC106296559, LOC106296580, LOC106297936, LOC106298553, LOC106298751, LOC106298942, LOC106299712, LOC106299777, LOC106300080, LOC106300216, LOC106300217, LOC106300241, LOC106300798, LOC106301572,
LOC106301624, LOC106301800, LOC106302398, LOC106302538, LOC106304190, LOC106304403, LOC106304583, LOC106305756, LOC106306364, LOC106306808, LOC106307298, LOC106307604, LOC106307631, LOC106307759, LOC106307913, LOC106308110, LOC106308742, LOC106309294, LOC106309546, LOC106310148, LOC106310573, LOC106310782, LOC106311721, LOC106311768, LOC106312300,
LOC106312301, LOC106312468, LOC106313114, LOC106314765, LOC106314937, LOC106315180, LOC106315220, LOC106316399, LOC106316779, LOC106317841, LOC106317978, LOC106318104, LOC106318429, LOC106319799, LOC106320162, LOC106320588, LOC106320599, LOC106320743, LOC106321233, LOC106321234, LOC106321609, LOC106322608, LOC106325011, LOC106326938, LOC106326961,
LOC106326972, LOC106327584, LOC106328020, LOC106328080, LOC106328305, LOC106328404, LOC106328421, LOC106328909, LOC106329297, LOC106329623, LOC106330687, LOC106331324, LOC106331347, LOC106332270, LOC106332820, LOC106333182, LOC106334002, LOC106334300, LOC106334624, LOC106335960, LOC106336380, LOC106336636, LOC106337030, LOC106337613, LOC106337634,
LOC106337674, LOC106337808, LOC106338259, LOC106338353, LOC106339462, LOC106339465, LOC106339661, LOC106339737, LOC106340177, LOC106340298, LOC106341260, LOC106341580, LOC106341601, LOC106341723, LOC106341773, LOC106341865, LOC106342029, LOC106342706, LOC106342731, LOC106342745, LOC106343405, LOC106343772, LOC106344515, LOC106344767, TRNAI-AAU

Targets with a motif in a conserved element (934):
LOC106292167 LOC106292235 LOC106292258 LOC106292328 LOC106292330 LOC106292433 LOC106292473 LOC106292510 LOC106292528 LOC106292543 LOC106292564 LOC106292596 LOC106292629 LOC106292664 LOC106292667 LOC106292722 LOC106292819 LOC106292945 LOC106292965 LOC106293031 LOC106293034 LOC106293057 LOC106293067 LOC106293076 LOC106293203
LOC106293308 LOC106293409 LOC106293488 LOC106293528 LOC106293590 LOC106293648 LOC106293686 LOC106293891 LOC106293902 LOC106293938 LOC106293949 LOC106294098 LOC106294180 LOC106294250 LOC106294334 LOC106294489 LOC106294520 LOC106294587 LOC106294657 LOC106294679 LOC106294698 LOC106294789 LOC106294828 LOC106294853 LOC106294927
LOC106294928 LOC106294942 LOC106294945 LOC106294958 LOC106294966 LOC106295056 LOC106295071 LOC106295138 LOC106295144 LOC106295147 LOC106295160 LOC106295172 LOC106295181 LOC106295234 LOC106295310 LOC106295356 LOC106295357 LOC106295374 LOC106295381 LOC106295441 LOC106295451 LOC106295470 LOC106295471 LOC106295493 LOC106295537
LOC106295678 LOC106295849 LOC106295870 LOC106295905 LOC106295971 LOC106295994 LOC106296040 LOC106296216 LOC106296357 LOC106296463 LOC106296494 LOC106296508 LOC106296548 LOC106296552 LOC106296562 LOC106296624 LOC106296631 LOC106296662 LOC106296693 LOC106296708 LOC106296722 LOC106296729 LOC106296775 LOC106296856 LOC106296902
LOC106297010 LOC106297012 LOC106297545 LOC106297717 LOC106297753 LOC106297766 LOC106297767 LOC106297867 LOC106297903 LOC106297928 LOC106298178 LOC106298194 LOC106298204 LOC106298271 LOC106298298 LOC106298378 LOC106298384 LOC106298407 LOC106298489 LOC106298537 LOC106298566 LOC106298644 LOC106298665 LOC106298674 LOC106298718
LOC106298730 LOC106298855 LOC106298856 LOC106299042 LOC106299046 LOC106299081 LOC106299178 LOC106299217 LOC106299506 LOC106299530 LOC106299572 LOC106299577 LOC106299746 LOC106299884 LOC106299902 LOC106299905 LOC106299916 LOC106299917 LOC106299978 LOC106300019 LOC106300023 LOC106300096 LOC106300164 LOC106300185 LOC106300230
LOC106300277 LOC106300338 LOC106300384 LOC106300453 LOC106300497 LOC106300506 LOC106300540 LOC106300580 LOC106300593 LOC106300609 LOC106300695 LOC106300724 LOC106300739 LOC106300740 LOC106300942 LOC106301077 LOC106301161 LOC106301231 LOC106301355 LOC106301408 LOC106301411 LOC106301528 LOC106301533 LOC106301565 LOC106301609
LOC106301613 LOC106301619 LOC106301692 LOC106301840 LOC106301876 LOC106301903 LOC106301909 LOC106301958 LOC106301991 LOC106302098 LOC106302289 LOC106302393 LOC106302412 LOC106302748 LOC106302878 LOC106303210 LOC106303302 LOC106303344 LOC106303423 LOC106303506 LOC106303565 LOC106303637 LOC106303677 LOC106303721 LOC106303783
LOC106303834 LOC106303862 LOC106304077 LOC106304079 LOC106304220 LOC106304266 LOC106304408 LOC106304633 LOC106304708 LOC106304721 LOC106304791 LOC106304813 LOC106304824 LOC106304943 LOC106304961 LOC106305068 LOC106305136 LOC106305138 LOC106305161 LOC106305397 LOC106305535 LOC106305551 LOC106305641 LOC106305729 LOC106305769
LOC106305771 LOC106305790 LOC106305798 LOC106305874 LOC106305901 LOC106305902 LOC106305930 LOC106305934 LOC106305994 LOC106306101 LOC106306149 LOC106306194 LOC106306208 LOC106306213 LOC106306215 LOC106306216 LOC106306389 LOC106306455 LOC106306458 LOC106306480 LOC106306585 LOC106306588 LOC106306590 LOC106306629 LOC106306730
LOC106306759 LOC106306840 LOC106306929 LOC106306942 LOC106306944 LOC106306950 LOC106306953 LOC106306978 LOC106307039 LOC106307050 LOC106307084 LOC106307102 LOC106307129 LOC106307176 LOC106307177 LOC106307215 LOC106307302 LOC106307410 LOC106307592 LOC106307612 LOC106307751 LOC106307756 LOC106307763 LOC106307847 LOC106307907
LOC106307957 LOC106308011 LOC106308082 LOC106308108 LOC106308128 LOC106308320 LOC106308325 LOC106308346 LOC106308348 LOC106308420 LOC106308427 LOC106308441 LOC106308513 LOC106308596 LOC106308708 LOC106308767 LOC106308777 LOC106308844 LOC106308896 LOC106309120 LOC106309187 LOC106309284 LOC106309431 LOC106309544 LOC106309603
LOC106309667 LOC106309734 LOC106309792 LOC106309814 LOC106309856 LOC106309873 LOC106309899 LOC106309936 LOC106309941 LOC106309992 LOC106310003 LOC106310059 LOC106310068 LOC106310070 LOC106310073 LOC106310074 LOC106310126 LOC106310141 LOC106310145 LOC106310185 LOC106310358 LOC106310523 LOC106310558 LOC106310713 LOC106310776
LOC106310790 LOC106310856 LOC106310969 LOC106310994 LOC106311041 LOC106311261 LOC106311286 LOC106311364 LOC106311412 LOC106311465 LOC106311500 LOC106311547 LOC106311565 LOC106311588 LOC106311654 LOC106311704 LOC106311723 LOC106311724 LOC106311741 LOC106311764 LOC106311769 LOC106311880 LOC106311906 LOC106311907 LOC106311926
LOC106311974 LOC106311996 LOC106312037 LOC106312071 LOC106312078 LOC106312127 LOC106312275 LOC106312292 LOC106312325 LOC106312414 LOC106312441 LOC106312453 LOC106312456 LOC106312460 LOC106312541 LOC106312543 LOC106312606 LOC106312633 LOC106312655 LOC106312656 LOC106312657 LOC106312682 LOC106312686 LOC106312702 LOC106312709
LOC106312719 LOC106312727 LOC106312809 LOC106312834 LOC106312888 LOC106312971 LOC106313022 LOC106313068 LOC106313071 LOC106313083 LOC106313120 LOC106313147 LOC106313165 LOC106313258 LOC106313264 LOC106313381 LOC106313392 LOC106313412 LOC106313424 LOC106313426 LOC106313458 LOC106313489 LOC106313521 LOC106313537 LOC106313544
LOC106313569 LOC106313605 LOC106313664 LOC106313668 LOC106313759 LOC106313809 LOC106313842 LOC106313960 LOC106313975 LOC106314043 LOC106314338 LOC106314352 LOC106314617 LOC106314779 LOC106315128 LOC106315136 LOC106315174 LOC106315307 LOC106315401 LOC106315507 LOC106315585 LOC106315633 LOC106315717 LOC106315736 LOC106315744
LOC106315748 LOC106315756 LOC106315768 LOC106315803 LOC106315813 LOC106315841 LOC106315843 LOC106315848 LOC106315859 LOC106315868 LOC106315874 LOC106315946 LOC106315952 LOC106316078 LOC106316090 LOC106316092 LOC106316094 LOC106316221 LOC106316344 LOC106316350 LOC106316452 LOC106316661 LOC106316722 LOC106316815 LOC106316825
LOC106316856 LOC106316966 LOC106317054 LOC106317067 LOC106317091 LOC106317125 LOC106317252 LOC106317288 LOC106317388 LOC106317394 LOC106317722 LOC106317743 LOC106317798 LOC106317818 LOC106317832 LOC106317836 LOC106317838 LOC106317870 LOC106317892 LOC106317925 LOC106317926 LOC106317974 LOC106317977 LOC106318045 LOC106318049
LOC106318097 LOC106318117 LOC106318175 LOC106318183 LOC106318215 LOC106318231 LOC106318250 LOC106318264 LOC106318273 LOC106318308 LOC106318313 LOC106318319 LOC106318349 LOC106318422 LOC106318477 LOC106318478 LOC106318547 LOC106318550 LOC106318551 LOC106318558 LOC106318559 LOC106318748 LOC106318751 LOC106318762 LOC106318830
LOC106318894 LOC106318932 LOC106318934 LOC106318953 LOC106318954 LOC106318965 LOC106318969 LOC106318986 LOC106319009 LOC106319024 LOC106319034 LOC106319038 LOC106319093 LOC106319156 LOC106319205 LOC106319229 LOC106319258 LOC106319312 LOC106319326 LOC106319333 LOC106319443 LOC106319448 LOC106319494 LOC106319754 LOC106319781
LOC106319785 LOC106319848 LOC106320021 LOC106320078 LOC106320190 LOC106320214 LOC106320215 LOC106320289 LOC106320339 LOC106320353 LOC106320416 LOC106320422 LOC106320481 LOC106320483 LOC106320733 LOC106320796 LOC106320870 LOC106321220 LOC106321224 LOC106321254 LOC106321516 LOC106321806 LOC106321863 LOC106322488 LOC106322712
LOC106322756 LOC106322796 LOC106322852 LOC106322862 LOC106322971 LOC106323018 LOC106323060 LOC106323094 LOC106323138 LOC106323199 LOC106323235 LOC106323301 LOC106323358 LOC106323400 LOC106323441 LOC106323594 LOC106323727 LOC106323755 LOC106323870 LOC106324051 LOC106324136 LOC106324333 LOC106324655 LOC106324694 LOC106324703
LOC106324707 LOC106324712 LOC106324742 LOC106324745 LOC106324819 LOC106324844 LOC106324906 LOC106324933 LOC106324959 LOC106325000 LOC106325019 LOC106325137 LOC106325138 LOC106325187 LOC106325255 LOC106325322 LOC106325329 LOC106325488 LOC106325645 LOC106325836 LOC106325851 LOC106325859 LOC106325884 LOC106326149 LOC106326233
LOC106326244 LOC106326469 LOC106326699 LOC106326714 LOC106326718 LOC106326740 LOC106326797 LOC106326908 LOC106326932 LOC106326943 LOC106326962 LOC106326976 LOC106327025 LOC106327098 LOC106327119 LOC106327203 LOC106327254 LOC106327295 LOC106327320 LOC106327328 LOC106327335 LOC106327341 LOC106327350 LOC106327352 LOC106327433
LOC106327465 LOC106327521 LOC106327523 LOC106327524 LOC106327618 LOC106327820 LOC106327874 LOC106327907 LOC106327945 LOC106328010 LOC106328011 LOC106328097 LOC106328130 LOC106328178 LOC106328179 LOC106328188 LOC106328283 LOC106328437 LOC106328438 LOC106328460 LOC106328530 LOC106328543 LOC106328724 LOC106328758 LOC106328782
LOC106328825 LOC106328859 LOC106328886 LOC106329007 LOC106329013 LOC106329030 LOC106329081 LOC106329157 LOC106329207 LOC106329315 LOC106329325 LOC106329335 LOC106329345 LOC106329615 LOC106329696 LOC106329715 LOC106329787 LOC106329843 LOC106329858 LOC106329932 LOC106329991 LOC106330093 LOC106330169 LOC106330191 LOC106330217
LOC106330290 LOC106330452 LOC106330489 LOC106331029 LOC106331102 LOC106331120 LOC106331230 LOC106331259 LOC106331276 LOC106331307 LOC106331382 LOC106331388 LOC106331481 LOC106331487 LOC106331490 LOC106331500 LOC106331569 LOC106331620 LOC106331629 LOC106331691 LOC106331715 LOC106331760 LOC106331763 LOC106331766 LOC106331789
LOC106331806 LOC106331884 LOC106331901 LOC106331904 LOC106331966 LOC106331967 LOC106331985 LOC106331987 LOC106332005 LOC106332011 LOC106332107 LOC106332149 LOC106332305 LOC106332320 LOC106332339 LOC106332405 LOC106332409 LOC106332433 LOC106332456 LOC106332507 LOC106332560 LOC106332594 LOC106332834 LOC106332844 LOC106332898
LOC106332915 LOC106332990 LOC106333060 LOC106333282 LOC106333358 LOC106333537 LOC106333696 LOC106333730 LOC106333835 LOC106333939 LOC106333941 LOC106333984 LOC106334090 LOC106334249 LOC106334304 LOC106334348 LOC106334445 LOC106334452 LOC106334460 LOC106334476 LOC106334484 LOC106334529 LOC106334533 LOC106334672 LOC106334687
LOC106334752 LOC106334841 LOC106334846 LOC106334910 LOC106334916 LOC106334920 LOC106334935 LOC106334965 LOC106334989 LOC106335046 LOC106335060 LOC106335080 LOC106335087 LOC106335114 LOC106335123 LOC106335150 LOC106335165 LOC106335297 LOC106335331 LOC106335377 LOC106335494 LOC106335569 LOC106335608 LOC106335692 LOC106335726
LOC106335817 LOC106335860 LOC106335874 LOC106335976 LOC106336010 LOC106336016 LOC106336092 LOC106336129 LOC106336171 LOC106336172 LOC106336175 LOC106336277 LOC106336315 LOC106336335 LOC106336410 LOC106336459 LOC106336478 LOC106336484 LOC106336523 LOC106336584 LOC106336791 LOC106337008 LOC106337017 LOC106337067 LOC106337078
LOC106337111 LOC106337179 LOC106337196 LOC106337253 LOC106337298 LOC106337302 LOC106337307 LOC106337409 LOC106337410 LOC106337447 LOC106337477 LOC106337478 LOC106337678 LOC106337680 LOC106337884 LOC106338597 LOC106338640 LOC106338644 LOC106338768 LOC106338802 LOC106338899 LOC106338915 LOC106339066 LOC106339283 LOC106339284
LOC106339364 LOC106339408 LOC106339418 LOC106339474 LOC106339520 LOC106339587 LOC106339640 LOC106339793 LOC106339955 LOC106339979 LOC106340068 LOC106340070 LOC106340150 LOC106340175 LOC106340203 LOC106340248 LOC106340301 LOC106340382 LOC106340765 LOC106340936 LOC106341079 LOC106341096 LOC106341152 LOC106341201 LOC106341252
LOC106341287 LOC106341323 LOC106341490 LOC106341528 LOC106341691 LOC106341708 LOC106341802 LOC106341805 LOC106341838 LOC106341894 LOC106341896 LOC106341945 LOC106341960 LOC106341975 LOC106342005 LOC106342016 LOC106342068 LOC106342190 LOC106342413 LOC106342532 LOC106342546 LOC106342637 LOC106342801 LOC106342808 LOC106343002
LOC106343164 LOC106343234 LOC106343243 LOC106343248 LOC106343252 LOC106343254 LOC106343431 LOC106343485 LOC106343487 LOC106343491 LOC106343510 LOC106343515 LOC106343638 LOC106343697 LOC106343707 LOC106343837 LOC106343849 LOC106343897 LOC106343915 LOC106343961 LOC106343976 LOC106343991 LOC106344015 LOC106344058 LOC106344272
LOC106344279 LOC106344282 LOC106344353 LOC106344393 LOC106344456 LOC106344562 LOC106344570 LOC106344967 LOC106344980 LOC106344998 LOC106345008 nad3 orf115b orf116 orf120 TRNAA-AGC TRNAA-UGC TRNAD-GUC TRNAF-GAA TRNAG-GCC TRNAH-GUG TRNAK-UUU TRNAL-AAG TRNAL-CAG TRNAN-GUU
TRNAP-UGG TRNAS-AGA TRNAS-CGA TRNAS-UGA TRNAT-AGU TRNAT-CGU TRNAV-AAC TRNAV-UAC TRNAW-CCA
